EMBL GEMs Clostridium tepidum IEH 97212: Oxidative Phosphorylation
Organism: Clostridium tepidum IEH 97212
4 reactions and 6 genes.
The model file names no subsystems; reactions are grouped by the subsystem or pathway that their identifiers have in BiGG, VMH, KEGG or MetaCyc, so a group may be only a fragment of its pathway.

1. Calcium transport via ABC system, EC 3.6.3.8
   ATP [cytosol] + H2O [cytosol] + Calcium [extracellular space] => ADP [cytosol] + Calcium [cytosol] + H+ [cytosol] + Phosphate [cytosol]
   Genes: WP_078054770.1

2. L-Lactate dehydrogenase (ubiquinone), EC 1.1.2.3
   L-Lactate + Ubiquinone-8 => Pyruvate + Ubiquinol-8  (cytosol)
   Genes: WP_078024947.1

3. L-Lactate dehydrogenase (menaquinone), EC 1.1.2.3
   L-Lactate + Menaquinone 8 => Menaquinol 8 + Pyruvate  (cytosol)
   Genes: WP_078024947.1

4. Thioredoxin reductase (NADPH), EC 1.8.1.9
   H+ + NADPH + Oxidized thioredoxin => NADP+ + Reduced thioredoxin  (cytosol)
   Genes: WP_078023870.1 or WP_078024207.1 or WP_078025026.1 or WP_078025030.1